L-serine biosynthesis in Lacisediminihabitans profunda

Class: Amino-acid biosynthesis. Proteins placed by automatic annotation (unreviewed entries).

Sub-pathway: L-serine from 3-phospho-D-glycerate
Step 1 of 3: phosphoglycerate dehydrogenase (EC 1.1.1.95); 2-oxoglutarate reductase (EC 1.1.1.399). Genes: FVP33_12915 (A0A5C8UR41)
  (2R)-3-phosphoglycerate + NAD(+) = 3-phosphooxypyruvate + NADH + H(+) [RHEA:12641]
  (R)-2-hydroxyglutarate + NAD(+) = 2-oxoglutarate + NADH + H(+) [RHEA:49612]
Step 2 of 3: phosphoserine transaminase (EC 2.6.1.52). Genes: FVP33_04560 (A0A5C8UTF5)
  O-phospho-L-serine + 2-oxoglutarate = 3-phosphooxypyruvate + L-glutamate [RHEA:14329]
  4-(phosphooxy)-L-threonine + 2-oxoglutarate = (R)-3-hydroxy-2-oxo-4-phosphooxybutanoate + L-glutamate [RHEA:16573]
Step 3 of 3: phosphoserine phosphatase (EC 3.1.3.3). Genes: serB (FVP33_03535, A0A5C8UV60)
  O-phospho-L-serine + H2O = L-serine + phosphate [RHEA:21208]
  O-phospho-D-serine + H2O = D-serine + phosphate [RHEA:24873]
